Nucleotide salvage pathway in Pseudomonas mendocina EGD AQ5
Subsystem of AGORA2 Pseudomonas mendocina EGD AQ5, a genome-scale metabolic model of Pseudomonas mendocina EGD AQ5, version 2.01. It holds 4 reactions and 4 genes.
Reactions are grouped by the subsystem they have in other AGORA2 strains.

reaction | equation | compartment | EC | gene rule | PMID
Adenine Phosphoribosyltransferase | Adenine + 5-Phospho-alpha-D-ribose 1-diphosphate → AMP + Diphosphate | cytoplasm | 2.4.2.7, 2.4.2.8 | O203_RS38860 | -
Guanine Phosphoribosyltransferase | Guanine + 5-Phospho-alpha-D-ribose 1-diphosphate → GMP + Diphosphate | cytoplasm | 2.4.2.22, 2.4.2.7, 2.4.2.8 | O203_RS30570 | -
Hypoxanthine Phosphoribosyltransferase (Hypoxanthine) | Hypoxanthine + 5-Phospho-alpha-D-ribose 1-diphosphate → IMP + Diphosphate | cytoplasm | 2.4.2.8 | O203_RS30570 | -
uracil phosphoribosyltransferase | 5-Phospho-alpha-D-ribose 1-diphosphate + uracil → Diphosphate + UMP | cytoplasm | 2.4.2.9 | (O203_RS27770 or O203_RS30565) and O203_RS27770 | -

Genes: O203_RS38860, O203_RS30570, O203_RS27770, O203_RS30565